# AGT
Organism: Sus scrofa

Receptors in cell-cell communication lists:
- AGTR1 (Type-1 angiotensin II receptor): listed by ConnectomeDB2025; inferred from the human pair; PMID 10193788, 12006574, 15930094, 17138938, 21464395, 2775266, 10993080, 37540598
- AGTR2: listed by ConnectomeDB2025; inferred from the human pair; PMID 17138938, 21464395, 2775266, 37540598, 8185599
- LRP2 (Low-density lipoprotein receptor-related protein 2): listed by ConnectomeDB2025; inferred from the human pair; PMID 15467006
- MAS1: listed by ConnectomeDB2025; inferred from the human pair; PMID 12829792